# Coenzyme metabolism > iron-sulfur cluster assembly machinery > cytosolic CIA system > transfer phase > carrier protein (CIA2/AE7)

Organism: Petunia axillaris
Source: MapMan bin assignment (PLAZA 5.0)

Genes assigned to this bin (3):
- Peaxi162Scf00052g00323
- Peaxi162Scf00751g00316
- Peaxi162Scf01242g00015

Identifier: 7.11.3.2.2
Parent bin: Coenzyme metabolism > iron-sulfur cluster assembly machinery > cytosolic CIA system > transfer phase
